Adenosylcobalamin biosynthesis in Methanofollis formosanus

Class: Cofactor biosynthesis. Proteins placed by automatic annotation (unreviewed entries).

Sub-pathway: cob(II)yrinate a,c-diamide from sirohydrochlorin (anaerobic route)
Step 6 of 10: cobalt-precorrin-5B (C(1))-methyltransferase (EC 2.1.1.195). Genes: cbiD (E2N92_11365, A0A8G1EH87)
  Co-precorrin-5B + S-adenosyl-L-methionine = Co-precorrin-6A + S-adenosyl-L-homocysteine [RHEA:26285]
Step 10 of 10: cobyrinate a,c-diamide synthase (glutamine-hydrolyzing) (EC 6.3.5.11); Ni-sirohydrochlorin a,c-diamide synthase (EC 6.3.5.12). Genes: cfbB (E2N92_04045, A0A8G0ZZW3), cbiA (E2N92_11380, A0A8G1EH98)
  cob(II)yrinate + 2 L-glutamine + 2 ATP + 2 H2O = cob(II)yrinate a,c diamide + 2 L-glutamate + 2 ADP + 2 phosphate + 2 H(+) [RHEA:26289]
  Ni-sirohydrochlorin + 2 L-glutamine + 2 ATP + 2 H2O = Ni-sirohydrochlorin a,c-diamide + 2 L-glutamate + 2 ADP + 2 phosphate + 2 H(+) [RHEA:52896]

Sub-pathway: adenosylcobalamin from cob(II)yrinate a,c-diamide
Step 7 of 7: adenosylcobinamide-GDP ribazoletransferase (EC 2.7.8.26). Genes: cobS (E2N92_11250, A0A8G1A2G8)
  alpha-ribazole 5'-phosphate + adenosylcob(III)inamide-GDP = adenosylcob(III)alamin 5'-phosphate + GMP + H(+) [RHEA:23560]
  alpha-ribazole + adenosylcob(III)inamide-GDP = adenosylcob(III)alamin + GMP + H(+) [RHEA:16049]

Not placed at a step:
Other members. Genes: cbiN (E2N92_04830, A0A8G1A0I1), cobD (E2N92_07985, A0A8G1A294), cobM (E2N92_11345, A0A8G1A3M9), cobJ (E2N92_11355, A0A8G1A4K0), cobQ (E2N92_04400, A0A8G1EG26), E2N92_11360 (A0A8G1EGM5), E2N92_11370 (A0A8G1EGN2), cbiM (E2N92_04825, A0A8G1EHL0)
